Protein lipoylation via exogenous pathway in Melghirimyces profundicolus

Class: Protein modification. Proteins placed by automatic annotation (unreviewed entries).

Sub-pathway: protein N(6)-(lipoyl)lysine from lipoate
Step 1 of 2: lipoate--protein ligase (EC 6.3.1.20). Genes: C8P63_104183 (A0A2T6C4U1)
  L-lysyl-[lipoyl-carrier protein] + (R)-lipoate + ATP = N(6)-[(R)-lipoyl]-L-lysyl-[lipoyl-carrier protein] + AMP + diphosphate + H(+) [RHEA:49288]
